Glutathione metabolism in Sporosarcina luteola

Class: Sulfur metabolism. Proteins placed by automatic annotation (unreviewed entries).

Member: gamma-glutamyltransferase (EC 2.3.2.2); glutathione gamma-glutamate hydrolase (EC 3.4.19.13). Genes: ggt (SLU01_02180, A0A511Z3A6)
  an N-terminal (5-L-glutamyl)-[peptide] + an alpha-amino acid = 5-L-glutamyl amino acid + an N-terminal L-alpha-aminoacyl-[peptide] [RHEA:23904]
  glutathione + H2O = L-cysteinylglycine + L-glutamate [RHEA:28807]
  an S-substituted glutathione + H2O = an S-substituted L-cysteinylglycine + L-glutamate [RHEA:59468]
